MapMan bin: Cell wall organisation > pectin > rhamnogalacturonan II > biosynthesis > 1,3-alpha-D-xylosyltransferase
Species: Saccharum spontaneum
Database: MapMan bin assignment (PLAZA 5.0)
Identifier: 21.3.3.1.1
Parent bin: Cell wall organisation > pectin > rhamnogalacturonan II > biosynthesis

Genes assigned to this bin (2):
- Sspon.07G0024240-2D
- Sspon.07G0024240-1B
